FAD biosynthesis in Thalassotalea algicola

Class: Cofactor biosynthesis. Proteins placed by automatic annotation (unreviewed entries).

Sub-pathway: FAD from FMN
Step 1 of 1: FAD synthase (EC 2.7.7.2); riboflavin kinase (EC 2.7.1.26). Genes: ribF (HII17_05085, A0A7Y0Q6K3)
  FMN + ATP + H(+) = FAD + diphosphate [RHEA:17237]
  riboflavin + ATP = FMN + ADP + H(+) [RHEA:14357]
